Citric Acid Cycle in Corynebacterium capitovis DSM 44611
Subsystem of EMBL GEMs Corynebacterium capitovis DSM 44611, a genome-scale metabolic model of Corynebacterium capitovis DSM 44611. It holds 11 reactions and 9 genes.
The model file names no subsystems; reactions are grouped by the subsystem or pathway that their identifiers have in BiGG, VMH, KEGG or MetaCyc, so a group may be only a fragment of its pathway.

- CoA + S Succinyldihydrolipoamide => Succinyl-CoA + Dihydrolipoamide in the cytosol. Oxoglutarate dehydrogenase (dihydrolipoamide S-succinyltransferase) (EC 2.3.1.61), encoded by WP_026157007.1.
- Fumarate + H2O <=> L-Malate in the cytosol. Fumarase (EC 4.2.1.2), encoded by WP_018017930.1.
- L-Malate + NAD+ <=> H+ + NADH + Oxaloacetate in the cytosol. Malate dehydrogenase (EC 1.1.1.37), encoded by WP_018016567.1.
- Acetyl-CoA + H2O + Oxaloacetate => Citrate + CoA + H+ in the cytosol. Citrate synthase (EC 2.3.3.3), encoded by WP_018017610.1 or WP_018018067.1.
- ATP + Citrate + CoA => Acetyl-CoA + ADP + Oxaloacetate + Phosphate in the cytosol. ATP-Citrate lyase (EC 4.1.3.6), no gene assigned.
- Citrate <=> Isocitrate in the cytosol. Aconitase (EC 4.2.1.3), encoded by WP_018017037.1.
- Isocitrate + NADP+ <=> 2-Oxoglutarate + CO2 + NADPH in the cytosol. Isocitrate dehydrogenase (NADP) (EC 1.1.1.42), encoded by WP_040356775.1.
- 2-Oxoglutarate + H+ => CO2 + Succinic semialdehyde in the cytosol. 2 oxoglutarate decarboxylase (EC 4.1.1.71), encoded by WP_018017864.1.
- L-Malate + Ubiquinone-8 => Oxaloacetate + Ubiquinol-8 in the cytosol. Malate dehydrogenase (ubiquinone 8 as acceptor), encoded by WP_018016856.1.
- L-Malate + Menaquinone 8 => Menaquinol 8 + Oxaloacetate in the cytosol. Malate dehydrogenase (menaquinone 8 as acceptor), encoded by WP_018016856.1.
- FADH2 + Fumarate => FAD + Succinate in the cytosol. Succinate dehydrogenase (EC 1.3.5.1), no gene assigned.